One subsystem of Gut microbiome atlas model msp_1421, a genome-scale metabolic model of unclassified Holdemanella (metagenomic species pangenome msp_1421): 8 reactions.
The model file names no subsystems; reactions are grouped by the subsystem or pathway that their identifiers have in BiGG, VMH, KEGG or MetaCyc, so a group may be only a fragment of its pathway.

1. Glycerol:NAD+ oxidoreductase, EC 1.1.1.1, 1.1.1.2, 1.1.1.21, 1.1.1.72
   NADH + H+ + D-Glyceraldehyde => NAD + Glycerol  (cytosol)

2. ATP:glycerol 3-phosphotransferase, EC 2.7.1.30
   ATP + Glycerol => ADP + Glycerol-3-phosphate  (cytosol)

3. acyl-CoA:sn-glycerol-3-phosphate 1-O-acyltransferase, EC 2.3.1.15
   Glycerol-3-phosphate + Acyl-CoA => CoA + 1-Acyl-sn-glycerol 3-phosphate  (cytosol)

4. Glycerol:NADP+ oxidoreductase, EC 1.1.1.1, 1.1.1.2, 1.1.1.21, 1.1.1.72
   NADPH + H+ + D-Glyceraldehyde => NADP + Glycerol  (cytosol)

5. Glycerol-ester acylhydrolase, EC 3.1.1.23, 3.1.1.79
   H2O + Glyceride => Carboxylic acid + H+ + Glycerol  (cytosol)

6. D-Glyceraldehyde:NAD+ oxidoreductase, EC 1.2.1.3
   H2O + NAD + D-Glyceraldehyde => NADH + 2 H+ + Glycerate  (cytosol)

7. ATP:1,2-diacylglycerol 3-phosphotransferase, EC 2.7.1.107
   ATP + 1,2-Diacyl-sn-glycerol => ADP + 1,2-diacyl-sn-glycerol 3-phosphate  (cytosol)

8. Digalactosyl-diacylglycerol galactohydrolase, EC 3.2.1.22
   H2O + DGDG => Galactose + MGDG  (cytosol)

Subsystem: Glycerolipid metabolism